# Styrene degradation - Fervidobacterium pennivorans
KEGG pathway fpe00643
Organism: Fervidobacterium pennivorans (Prokaryotes > Bacteria > Thermotogota > Fervidobacterium)
Projected from a reference pathway through KEGG orthologs, so not all of it need apply to this organism.
Class: Metabolism > Xenobiotics biodegradation and metabolism

Reactions
  Acrylamide => Acrylic acid. Acrylic acid + Ammonia <=> Acrylamide + H2O (R05551, EC 3.5.1.4). Catalysed by amidase: Ferpe_0150, Ferpe_0733.
  2-Phenylacetamide => Phenylacetic acid. 2-Phenylacetamide + H2O <=> Phenylacetic acid + Ammonia (R02540, EC 3.5.1.4). Catalysed by amidase: Ferpe_0150, Ferpe_0733.
